Arginine and proline metabolism in Lentihominibacter faecis
Subsystem of 2764712.3 (emmamglass/ProbioticsAndWomensHealth), a genome-scale metabolic model of Lentihominibacter faecis. It holds 25 reactions and 25 genes.
The model file names no subsystems; reactions are grouped by the subsystem or pathway that their identifiers have in BiGG, VMH, KEGG or MetaCyc, so a group may be only a fragment of its pathway.
The model names genes by KEGG entries, such as ndp:E2C04_14660. These are probably homologs, not this organism's own genes.

1. Urea-1-carboxylate amidohydrolase (rxn00002_c), EC 3.5.1.54
   Allophanate + 3 H+ + H2O => 2 CO2 + 2 NH3  (cytosol)
   Genes: ndp:E2C04_14660

2. L-erythro-4-Hydroxyglutamate:2-oxoglutarate aminotransferase (rxn32253_c), EC 2.6.1.1, 2.6.1.23
   2-Oxoglutarate + (2S,4R)-2-amino-4-hydroxypentanedioate <=> L-Glutamate + (2R)-2-hydroxy-4-oxopentanedioate  (cytosol)
   Genes: euu:ADJ67_04400 or rob:CK5_15300

3. 2-N-acetyl-L-ornithine:2-oxoglutarate 5-aminotransferase (rxn30089_c), EC 2.6.1.11
   N-Acetylornithine + 2-Oxoglutarate <=> 2-Acetamido-5-oxopentanoate + L-Glutamate  (cytosol)
   Genes: cpro:CPRO_00310

4. 2-N-acetyl-L-ornithine:L-glutamate N-acetyltransferase (rxn38121_c), EC 2.3.1.35
   L-Glutamate + N-Acetylornithine <=> Ornithine + N-Acetyl-L-glutamate  (cytosol)
   Genes: btra:F544_7280 or bto:WQG_6950

5. Ornithine Decarboxylase (rxn31977_c), EC 4.1.1.17
   Ornithine + H+ => CO2 + Putrescine  (cytosol)
   Genes: nsh:GXM_10276

6. Acetyl-Coa:Putrescine N-Acetyltransferase (rxn00855_c), EC 2.3.1.57
   Putrescine + Acetyl-CoA => N-Acetylputrescine + CoA + H+  (cytosol)
   Genes: caby:Cabys_3246 or nac:AQV86_03820

7. Carbamoyl-phosphate:L-ornithine carbamoyltransferase (rxn28051_c), EC 2.1.3.3
   Ornithine + Carbamoylphosphate => Phosphate + H+ + Citrulline  (cytosol)
   Genes: amic:Ami3637_01135

8. ACETYLGLUTKIN-RXN (rxn30332_c), EC 2.7.2.8
   ATP + N-Acetyl-L-glutamate <=> ADP + n-acetylglutamyl-phosphate  (cytosol)
   Genes: bpro:PMF13cell1_02455

9. N-Acetyl-G-Glutamyl-Phosphate Reductase, Irreversible, Mitochondrial (rxn30339_c), EC 1.2.1.38
   n-acetylglutamyl-phosphate + NADPH + H+ <=> NADP + Phosphate + 2-Acetamido-5-oxopentanoate  (cytosol)
   Genes: hpaa:E5Q53_08905

10. Amino-Acid N-Acetyltransferase (rxn33610_c), EC 2.3.1.1
   Acetyl-CoA + L-Glutamate => CoA + H+ + N-Acetyl-L-glutamate  (cytosol)
   Genes: btra:F544_7280 or bto:WQG_6950

11. ATP-L-glutamate 5-phosphotransferase (rxn38123_c), EC 2.7.2.11
   ATP + L-Glutamate <=> ADP + L-Glutamyl 5-phosphate  (cytosol)
   Genes: amij:EQM06_03595

12. Glutamate-5-Semialdehyde Dehydrogenase, Glyoxysome (rxn34567_c), EC 1.2.1.41
   L-Glutamyl 5-phosphate + NADPH + H+ => L-Glutamate5-semialdehyde + NADP + Phosphate  (cytosol)
   Genes: abut:Ami103574_05770

13. ARGDC (rxn35371_c), EC 4.1.1.19
   L-Arginine + H+ <=> Agmatine + CO2  (cytosol)
   Genes: amic:Ami3637_13155

14. 1-pyrroline-5-carboxylate reductase (rxn38909_c), EC 1.5.1.2
   L-Proline + NADP <=> 1-Pyrroline-5-carboxylate + NADPH + 2 H+  (cytosol)
   Genes: fpla:A4U99_07255 or amic:Ami3637_03285

15. 1-pyrroline-5-carboxylate reductase (rxn38910_c), EC 1.5.1.2
   NAD + L-Proline <=> NADH + 2 H+ + 1-Pyrroline-5-carboxylate  (cytosol)
   Genes: fpla:A4U99_07255 or amic:Ami3637_03285

16. HPROa (rxn30397_c), EC 1.5.1.2
   trans-4-Hydroxy-L-proline + NAD <=> 3-Hydroxy-L-1-pyrroline-5-carboxylate + NADH + 2 H+  (cytosol)
   Genes: fpla:A4U99_07255 or amic:Ami3637_03285

17. L-hydroxyproline dehydrogenase (NADP) (rxn30398_c), EC 1.5.1.2
   NADP + trans-4-Hydroxy-L-proline <=> NADPH + 2 H+ + 3-Hydroxy-L-1-pyrroline-5-carboxylate  (cytosol)
   Genes: fpla:A4U99_07255 or amic:Ami3637_03285

18. 4-Guanidinobutanamide amidohydrolase (rxn38142_c), EC 3.5.1.4
   4-Guanidinobutanamide + H2O => 4-Guanidinobutanoate + NH3  (cytosol)
   Genes: lagg:B0E33_10030

19. 4-Guanidinobutanoate amidinohydrolase (rxn01462_c), EC 3.5.3.7
   H2O + 4-Guanidinobutanoate => Urea + GABA  (cytosol)
   Genes: cbol:CGC65_05480

20. 4-Aminobutyraldehyde:NAD+ oxidoreductase (rxn33132_c), EC 1.2.1.3
   4-Aminobutanal + H2O + NADP <=> NADPH + 2 H+ + GABA  (cytosol)
   Genes: ssm:Spirs_0789

21. 1-pyrroline dehydrogenase (rxn30209_c), EC 1.2.1.-, 1.2.1.19, 1.2.1.3
   H2O + NAD + 4-Aminobutanal <=> NADH + 2 H+ + GABA  (cytosol)
   Genes: ssm:Spirs_0789

22. Creatinine iminohydrolase (rxn02090_c), EC 3.5.4.1, 3.5.4.21
   Creatinine + H2O + H+ <=> N-Methylhydantoin + NH3  (cytosol)
   Genes: tfr:BR63_13675 or loki:Lokiarch_40350

23. N-Methylimidazolidine-2,4-dione amidohydrolase (ATP-hydrolysing) (rxn02281_c), EC 3.5.2.14
   N-Methylhydantoin + 2 H2O + ATP => N-Carbamoylsarcosine + ADP + Phosphate + 2 H+  (cytosol)
   Genes: dol:Dole_3162 or msz:MSSIH_2536

24. N4-Acetylaminobutanal:NAD+ oxidoreductase (rxn33696_c), EC 1.2.1.3
   N4-Acetylaminobutanal + H2O + NAD <=> 4-Acetamidobutanoate + NADH + 2 H+  (cytosol)
   Genes: ssm:Spirs_0789

25. rxn05124 (rxn05124_c), EC 1.4.3.-, 1.4.3.M3
   gamma-L-Glutamylputrescine + H2O + O2 => gamma-glutamyl-gamma-butyraldehyde + NH3 + H2O2  (cytosol)
   Genes: bac:BamMC406_5161

Genes: ndp:E2C04_14660, euu:ADJ67_04400, rob:CK5_15300, amic:Ami3637_13155, fpla:A4U99_07255, amic:Ami3637_03285, lagg:B0E33_10030, cbol:CGC65_05480, cpro:CPRO_00310, btra:F544_7280, bto:WQG_6950, caby:Cabys_3246, nac:AQV86_03820, abut:Ami103574_05770, hpaa:E5Q53_08905, dol:Dole_3162, msz:MSSIH_2536, bpro:PMF13cell1_02455, tfr:BR63_13675, loki:Lokiarch_40350, ssm:Spirs_0789, amij:EQM06_03595, bac:BamMC406_5161, nsh:GXM_10276, amic:Ami3637_01135